Protein glycosylation in Rhodococcus pyridinivorans

Class: Protein modification. Proteins placed by automatic annotation (unreviewed entries).

Other members. Genes: INP59_05295 (A0A7T7LLL7)
